L-cysteine biosynthesis in Geodermatophilus siccatus

Class: Amino-acid biosynthesis. Proteins placed by automatic annotation (unreviewed entries).

Sub-pathway: L-cysteine from L-homocysteine and L-serine
Step 1 of 2: cystathionine beta-synthase (EC 4.2.1.22). Genes: SAMN05660642_00276 (A0A1G9L536)
  L-homocysteine + L-serine = L,L-cystathionine + H2O [RHEA:10112]
